A KEGG organism pathway
Organism: Paraburkholderia edwinii (Prokaryotes > Bacteria > Betaproteobacteria > Paraburkholderia)
Genes are placed on KEGG's reference pathway by orthology. The organism may not use every step.

Interactions and regulation (reference wiring, genes placed by orthology):
  KZJ38_05330 [acrA] group (KZJ38_05330 [acrA], KZJ38_05910 [acrA], KZJ38_20135 [acrA], KZJ38_30635 [acrA]) binds KZJ38_05325 [acrB] group (KZJ38_05325 [acrB], KZJ38_05915 [acrB], KZJ38_20130 [acrB], KZJ38_30630 [acrB]).
  The complex of KZJ38_05330 [acrA] group + KZJ38_05325 [acrB] group binds KZJ38_25520 [tolC] group (KZJ38_25520 [tolC], KZJ38_32295 [tolC], KZJ38_33410 [tolC], KZJ38_34565 [tolC]).
  lpxA activates KDO2-lipid A.

Genes:
  KZJ38_09970: glycosyltransferase [K10012; EC 2.4.2.53]
  KZJ38_09955: 4-deoxy-4-formamido-L-arabinose-phosphoundecaprenol deformylase [K13014; EC 3.5.1.-]
  KZJ38_19885: N-acetylmuramoyl-L-alanine amidase [K01448; EC 3.5.1.28]
  KZJ38_06935: DegQ family serine endoprotease [K04771; EC 3.4.21.107]
  KZJ38_20160: DegQ family serine endoprotease [K04771; EC 3.4.21.107]
  KZJ38_22070: Do family serine endopeptidase [K04771; EC 3.4.21.107]
  KZJ38_21795: thiol:disulfide interchange protein DsbA/DsbL [K03673; EC 1.8.4.15]
  KZJ38_13850: peptidyl-prolyl cis-trans isomerase [K03767; EC 5.2.1.8]
  KZJ38_05330: efflux RND transporter periplasmic adaptor subunit [K03585]
  KZJ38_05910: efflux RND transporter periplasmic adaptor subunit [K03585]
  KZJ38_20135: efflux RND transporter periplasmic adaptor subunit [K03585]
  KZJ38_30635: efflux RND transporter periplasmic adaptor subunit [K03585]
  KZJ38_05325: efflux RND transporter permease subunit [K18138]
  KZJ38_05915: multidrug efflux RND transporter permease subunit [K18138]
  KZJ38_20130: efflux RND transporter permease subunit [K18138]
  KZJ38_30630: efflux RND transporter permease subunit [K18138]
  KZJ38_25520: TolC family protein [K12340]
  KZJ38_32295: TolC family protein [K12340]
  KZJ38_33410: TolC family outer membrane protein [K12340]
  KZJ38_34565: TolC family outer membrane protein [K12340]
  lpxA (KZJ38_13405): acyl-ACP--UDP-N-acetylglucosamine O-acyltransferase [K00677; EC 2.3.1.129]
  lpxA (KZJ38_18455): acyl-ACP--UDP-N-acetylglucosamine O-acyltransferase [K00677; EC 2.3.1.129]
  mprF (KZJ38_10505): bifunctional lysylphosphatidylglycerol flippase/synthetase MprF [K14205; EC 2.3.2.3]

Name of this pathway: Cationic antimicrobial peptide (CAMP) resistance - Paraburkholderia edwinii
KEGG pathway pew01503
Class: Human Diseases > Drug resistance: antimicrobial
